Organism: Urinicoccus massiliensis. Proteins placed by automatic annotation (unreviewed entries).

Member: pyruvate, water dikinase (EC 2.7.9.2). Genes: ppsA (NCTC13150_00686, A0A8H2QXV5)
  pyruvate + ATP + H2O = phosphoenolpyruvate + AMP + phosphate + 2 H(+) [RHEA:11364]
Member: triose-phosphate isomerase (EC 5.3.1.1). Genes: tpiA (NCTC13150_00118, A0A8H2M310)
  D-glyceraldehyde 3-phosphate = dihydroxyacetone phosphate [RHEA:18585]
Member: L-serine ammonia-lyase (EC 4.3.1.17). Genes: sdhB (NCTC13150_01708, A0A8H2M701)
  L-serine = pyruvate + NH4(+) [RHEA:19169]

Pathway: gluconeogenesis (carbohydrate biosynthesis) in Urinicoccus massiliensis.
